L-alanine degradation via transaminase pathway in Glossina austeni

Class: Amino-acid degradation. Proteins placed by automatic annotation (unreviewed entries).

Sub-pathway: pyruvate from L-alanine
Step 1 of 1: alanine transaminase (EC 2.6.1.2). Genes: GAUT038545 (A0A1A9VIH3), GAUT045408 (A0A1A9VRQ8)
  L-alanine + 2-oxoglutarate = pyruvate + L-glutamate [RHEA:19453]
